MapMan bin: Protein translocation > mitochondrion > inner mitochondrion membrane TIM translocation system
Species: Arabidopsis thaliana
Database: MapMan bin assignment (MapMan store resource 532)
Identifier: 23.2.2
Parent bin: Protein translocation > mitochondrion
Child terms with annotated genes: Protein translocation > mitochondrion > inner mitochondrion membrane TIM translocation system > channel-forming component Tim23 (3); Protein translocation > mitochondrion > inner mitochondrion membrane TIM translocation system > channel-forming component Tim17 (3); Protein translocation > mitochondrion > inner mitochondrion membrane TIM translocation system > regulatory channel opening component Tim50 (1); Protein translocation > mitochondrion > inner mitochondrion membrane TIM translocation system > regulatory pre-protein sorting component Tim21 (1); Protein translocation > mitochondrion > inner mitochondrion membrane TIM translocation system > dual-localized regulatory component PRAT3/B14.7 (1); Protein translocation > mitochondrion > inner mitochondrion membrane TIM translocation system > accessory PAM module (9)

Protein translocation > mitochondrion > inner mitochondrion membrane TIM translocation system > channel-forming component Tim23 (3):
- TIM23-1 (translocase of inner mitochondrial membrane 23)
- TIM23-2 (translocase inner membrane subunit 23-2)
- TIM23-3 (translocase inner membrane subunit 23-3)

Protein translocation > mitochondrion > inner mitochondrion membrane TIM translocation system > channel-forming component Tim17 (3):
TIM17-3, TIM17-2, TIM17-1

Protein translocation > mitochondrion > inner mitochondrion membrane TIM translocation system > regulatory channel opening component Tim50 (1):
TIM50

Protein translocation > mitochondrion > inner mitochondrion membrane TIM translocation system > regulatory pre-protein sorting component Tim21 (1):
SD3

Protein translocation > mitochondrion > inner mitochondrion membrane TIM translocation system > dual-localized regulatory component PRAT3/B14.7 (1):
- OEP16-3 (Mitochondrial import inner membrane translocase subunit Tim17/Tim22/Tim23 family protein)

Protein translocation > mitochondrion > inner mitochondrion membrane TIM translocation system > accessory PAM module (9):
TIM44-1, AT3G09700, AT5G61880, AT2G35795, MTHSC70-2, TXR1, mtHsc70-1, AT5G03030, TIM44-2
